Linear furanocoumarin biosynthesis

Organism: Oryza glumaepatula
Source: Plant Reactome R-OGU-1119353; GO: coumarin biosynthetic process (GO:0009805)

Inferred computationally, by protein orthology, from the curated rice pathway; names of forms and residue numbers follow that pathway's proteins.

Parent pathway: Secondary metabolism

Steps:

(1) umbelliferone+dimethylallyl-PP->demethylsuberosin+diphosphate
Reaction: umbelliferone + DMAPP → demethylsuberosin + PPi
Compartment: cytosol
Catalyst: Prenyltransferase, prenyltransferase activity (EC 2.5.1)
Where:
  DMAPP = prenyl diphosphate
  Prenyltransferase = any of OGLUM12G05620, OGLUM02G23720, OGLUM08G11290, OGLUM05G11580, OGLUM03G06640

Genes (5): OGLUM02G23720, OGLUM03G06640, OGLUM05G11580, OGLUM08G11290, OGLUM12G05620